Pathway: Biosynthesis of enediyne antibiotics - Mycobacterium mantenii
KEGG pathway mman01059
Organism: Mycobacterium mantenii (Prokaryotes > Bacteria > Actinomycetota > Mycobacterium)
Projected from a reference pathway through KEGG orthologs, so not all of it need apply to this organism.
Class: Metabolism > Metabolism of terpenoids and polyketides

Genes
* MMAN_17920: epoxide hydrolase [K21159]
